Metabolic network rhea_MYCTU of Mycobacterium tuberculosis (strain ATCC 25618 / H37Rv): one group of reactions.

- glutamine synthetase: ADP + H(+) + L-glutamine + phosphate <=> ATP + NH4(+) + L-glutamate [generic compartment 1]. Genes: glnA2 or glnA1
- glutamate--cysteine ligase: ADP + gamma-L-glutamyl-L-cysteine + H(+) + phosphate <=> ATP + L-cysteine + L-glutamate [generic compartment 1]. Genes: gshA or Rv0433
- pantoate--beta-alanine ligase (AMP-forming): diphosphate + AMP + H(+) + (R)-pantothenate <=> ATP + beta-alanine + (R)-pantoate [generic compartment 1]. Genes: panC
- 5-(carboxyamino)imidazole ribonucleotide synthase: hydrogencarbonate + 5-amino-1-(5-phospho-beta-D-ribosyl)imidazole + ATP <=> ADP + 2 H(+) + 5-carboxyamino-1-(5-phospho-D-ribosyl)imidazole + phosphate [generic compartment 1]. Genes: purK
- tetrahydrofolate synthase: ADP + H(+) + 7,8-dihydrofolate + phosphate <=> ATP + 7,8-dihydropteroate + L-glutamate [generic compartment 1]. Genes: folC
- UDP-N-acetylmuramoyl-tripeptide--D-alanyl-D-alanine ligase: ADP + H(+) + UDP-N-acetyl-alpha-D-muramoyl-L-alanyl-gamma-D-glutamyl-meso-2,6-diaminopimeloyl-D-alanyl-D-alanine + phosphate <=> D-alanyl-D-alanine + ATP + UDP-N-acetyl-alpha-D-muramoyl-L-alanyl-gamma-D-glutamyl-meso-2,6-diaminopimelate [generic compartment 1]. Genes: murF
- L-cysteine:1D-myo-inositol 2-amino-2-deoxy-alpha-D-glucopyranoside ligase: diphosphate + AMP + H(+) + 1D-myo-inositol 2-(L-cysteinylamino)-2-deoxy-alpha-D-glucopyranoside <=> ATP + 1D-myo-inositol 2-amino-2-deoxy-alpha-D-glucopyranoside + L-cysteine [generic compartment 1]. Genes: mshC
- UDP-N-acetylmuramate--L-alanine ligase: L-alanine + UDP-N-acetyl-alpha-D-muramate + ATP <=> ADP + H(+) + UDP-N-acetyl-alpha-D-muramoyl-L-alanine + phosphate [generic compartment 1]. Genes: murC
- tetrahydrofolate synthase: (6S)-5,6,7,8-tetrahydrofolyl-(gamma-L-Glu)(n) + ATP + L-glutamate <=> (6S)-5,6,7,8-tetrahydrofolyl-(gamma-L-Glu)(n+1) + ADP + phosphate [generic compartment 1]. Genes: folC
- biotin--[biotin carboxyl-carrier protein] ligase: N(6)-biotinyl-L-lysyl-[protein] + diphosphate + AMP <=> L-lysyl-[protein] + ATP + biotin [generic compartment 1]. Genes: birA
- hydrogenobyrinic acid a,c-diamide synthase (glutamine-hydrolyzing): 2 ADP + 2 H(+) + hydrogenobyrinate a,c-diamide + 2 L-glutamate + 2 phosphate <=> 2 ATP + 2 L-glutamine + hydrogenobyrinate + 2 H2O [generic compartment 1]. Genes: cobB
- biotin carboxylase: N(6)-biotinyl-L-lysyl-[protein] + hydrogencarbonate + ATP <=> N(6)-carboxybiotinyl-L-lysyl-[protein] + ADP + phosphate [generic compartment 1]. Genes: accA1 or accA3
- asparaginyl-tRNA synthase (glutamine-hydrolyzing): L-aspartyl-tRNA(Asn) + ATP + L-glutamine + H2O <=> ADP + L-glutamate + L-Asparaginyl-tRNA(Asn) + phosphate [generic compartment 1]. Genes: gatB or gatC
- phosphoribosylformylglycinamidine synthase: N(2)-formyl-N(1)-(5-phospho-beta-D-ribosyl)glycinamide + ATP + L-glutamine + H2O <=> ADP + 2-formamido-N(1)-(5-O-phospho-beta-D-ribosyl)acetamidine + H(+) + L-glutamate + phosphate [generic compartment 1]. Genes: purQ or purL
- glutaminyl-tRNA synthase (glutamine-hydrolyzing): L-glutamyl-tRNA(Gln) + ATP + L-glutamine + H2O <=> ADP + L-glutamate + L-Glutaminyl-tRNA(Gln) + phosphate [generic compartment 1]. Genes: gatA or gatB or gatC
- tRNA(Ile)-lysidine synthetase: cytidine(34) in tRNA(Ile2) + L-lysine + ATP <=> lysidine(34) in tRNA(Ile2) + diphosphate + AMP [generic compartment 1]. Genes: MTCY15C10.27
- GMP synthase (glutamine-hydrolyzing): GMP + diphosphate + AMP + 2 H(+) + L-glutamate <=> XMP + ATP + L-glutamine + H2O [generic compartment 1]. Genes: guaA
- nicotinate phosphoribosyltransferase: nicotinate beta-D-ribonucleotide + ADP + diphosphate + phosphate <=> 5-phospho-alpha-D-ribose 1-diphosphate + ATP + nicotinate + H2O [generic compartment 1]. Genes: pncB1 or pncB2
- phosphopantothenate--cysteine ligase (CTP): CMP + diphosphate + H(+) + N-[(R)-4-phosphopantothenoyl]-L-cysteine <=> CTP + (R)-4'-phosphopantothenate + L-cysteine [generic compartment 1]. Genes: dfp
- phosphoribosylamine--glycine ligase: N(1)-(5-phospho-beta-D-ribosyl)glycinamide + ADP + H(+) + phosphate <=> 5-phospho-beta-D-ribosylamine + ATP + glycine [generic compartment 1]. Genes: purD
- CTP synthase (glutamine hydrolyzing): UTP + ATP + NH4(+) <=> CTP + ADP + 2 H(+) + phosphate [generic compartment 1]. Genes: pyrG
- D-alanine--D-alanine ligase: 2 D-alanine + ATP <=> ADP + D-alanyl-D-alanine + H(+) + phosphate [generic compartment 1]. Genes: ddlA
- biotin--[biotin carboxyl-carrier protein] ligase: biotinyl-5'-AMP + diphosphate <=> ATP + biotin + H(+) [generic compartment 1]. Genes: birA
- CTP synthase (glutamine hydrolyzing): UTP + ATP + L-glutamine + H2O <=> CTP + ADP + 2 H(+) + L-glutamate + phosphate [generic compartment 1]. Genes: pyrG
- NAD(+) synthase (glutamine-hydrolyzing): deamido-NAD(+) + ATP + L-glutamine + H2O <=> diphosphate + NAD(+) + AMP + H(+) + L-glutamate [generic compartment 1]. Genes: nadE
- UDP-N-acetylmuramoyl-L-alanyl-D-glutamate--2,6-diaminopimelate ligase: ADP + UDP-N-acetyl-alpha-D-muramoyl-L-alanyl-gamma-D-glutamyl-meso-2,6-diaminopimelate + H(+) + phosphate <=> ATP + UDP-N-acetyl-alpha-D-muramoyl-L-alanyl-D-glutamate + meso-2,6-diaminopimelate [generic compartment 1]. Genes: murE
- argininosuccinate synthase: diphosphate + AMP + Argininosuccinic acid <=> L-aspartate + ATP + L-citrulline [generic compartment 1]. Genes: argG
- UDP-N-acetylmuramoyl-L-alanine--D-glutamate ligase: ADP + UDP-N-acetyl-alpha-D-muramoyl-L-alanyl-D-glutamate + H(+) + phosphate <=> ATP + D-glutamate + UDP-N-acetyl-alpha-D-muramoyl-L-alanine [generic compartment 1]. Genes: murD
- asparagine synthase (glutamine-hydrolyzing): L-asparagine + diphosphate + AMP + H(+) + L-glutamate <=> L-aspartate + ATP + L-glutamine + H2O [generic compartment 1]. Genes: asnB
- phosphoribosylaminoimidazolesuccinocarboxamide synthase: (2S)-2-[5-amino-1-(5-phospho-beta-D-ribosyl)imidazole-4-carboxamido]succinate + ADP + 2 H(+) + phosphate <=> L-aspartate + ATP + 5-amino-1-(5-phospho-D-ribosyl)imidazole-4-carboxylate [generic compartment 1]. Genes: purC
- coenzyme F420-0:L-glutamate ligase: GDP + oxidized coenzyme F420-1 + H(+) + phosphate <=> GTP + oxidized coenzyme F420-0 + L-glutamate [generic compartment 1]. Genes: fbiB
- coenzyme F420-1:gamma-L-glutamate ligase: GDP + oxidized coenzyme F420-2 + H(+) + phosphate <=> GTP + oxidized coenzyme F420-1 + L-glutamate [generic compartment 1]. Genes: fbiB
- adenylosuccinate synthase: IMP + GTP + L-aspartate + 2 H(+) <=> GDP + N6-(1,2-Dicarboxyethyl)-AMP + phosphate [generic compartment 1]. Genes: purA
- carbamoyl-phosphate synthase (glutamine-hydrolyzing): hydrogencarbonate + 2 ATP + L-glutamine + H2O <=> 2 ADP + carbamoyl phosphate + 2 H(+) + L-glutamate + phosphate [generic compartment 1]. Genes: carA or carB
- carbamoyl-phosphate synthase (ammonia): hydrogencarbonate + 2 ATP + NH4(+) <=> 2 ADP + carbamoyl phosphate + 2 H(+) + phosphate [generic compartment 1]. Genes: carB
- dethiobiotin synthase: (4R,5S)-dethiobiotin + ADP + 3 H(+) + phosphate <=> (7R,8S)-7,8-diammoniononanoate + ATP + CO2 [generic compartment 1]. Genes: bioD

Group: Ligases: forming carbon-nitrogen bonds (EC 6.3)
